Wdhd1
Organism: Rattus norvegicus (translated from human by orthology)
Identifier: D3ZN63

Regulation collected from pathway and interaction resources:
1. A6J4J4 acts on Wdhd1 [NetworKIN, SPIKE; PMID 17570479, 17525332]
2. Atr activates Wdhd1 [PhosphoSite, REACH, RLIMS-P, SIGNOR, Sparser, iPTMnet; PMID 26082189, 27940552]
3. A0A0G2JSI8 regulates transcription of Wdhd1 [HTRIdb; PMID 20610535]